Organism: Zea mays CML69
Source: MaizeGDB_E2P2_CML69 E2P2 pathway table (computationally predicted pathway/genome database)

Steps:
1. L-glutamate + ATP => γ-L-glutamyl 5-phosphate + ADP (EC 2.7.2.11)
   enzyme: glutamate 5-kinase, encoded by Zm00020ab139380, Zm00020ab185980, Zm00020ab293630, Zm00020ab352380, Zm00020ab372780
2. γ-L-glutamyl 5-phosphate + NADPH + H+ => L-glutamate 5-semialdehyde + phosphate + NADP+ (EC 1.2.1.41)
   enzyme: glutamate-5-semialdehyde dehydrogenase, encoded by Zm00020ab139380, Zm00020ab185980, Zm00020ab293630, Zm00020ab352380, Zm00020ab372780
3. an electron-transfer quinone + L-proline [in] => an electron-transfer quinol + H+ [in] + (S)-1-pyrroline-5-carboxylate [in] (EC 1.5.5.2; location: inner membrane (sensu Gram-negative Bacteria))
   enzyme: proline dehydrogenase, encoded by Zm00020ab023120, Zm00020ab397180
4. H+ + H2O + (S)-1-pyrroline-5-carboxylate <=> L-glutamate 5-semialdehyde (spontaneous)
5. L-glutamate + L-glutamate 5-semialdehyde => L-ornithine + 2-oxoglutarate (EC 2.6.1.13)
   enzyme: ornithine aminotransferase, encoded by Zm00020ab051180
   follows step 2
6. H2O + L-arginine => urea + L-ornithine (EC 3.5.3.1)
   enzyme: arginase, encoded by Zm00020ab425520
7. L-ornithine => L-Nδ-acetylornithine (EC 2.3.1)
   enzyme: enzyme, encoded by Zm00020ab061030, Zm00020ab061050, Zm00020ab216090, Zm00020ab418930
   follows step 5

Genes (13): Zm00020ab139380, Zm00020ab185980, Zm00020ab293630, Zm00020ab352380, Zm00020ab372780, Zm00020ab023120, Zm00020ab397180, Zm00020ab051180, Zm00020ab425520, Zm00020ab061030, Zm00020ab061050, Zm00020ab216090, Zm00020ab418930

Pathway name: L-Nδ-acetylornithine biosynthesis

Identifier: PWY-6922
Synonyms: L-N5-acetylornithine biosynthesis; Nδ-acetyl-L-ornithine biosynthesis; L-N-delta-acetylornithine biosynthesis; L-N-delta-acetylornithine biosynthesis; Nδ-acetyl-L-ornithine biosynthesis; L-N5-acetylornithine biosynthesis
Pathway class: L-Ornithine Biosynthesis
Evidence in the reference record: experimental
References: PMID 21917546

Summary (from the reference record of this pathway):
General Background Plants produce a number of non-standard amino acids that are not incorporated into proteins, including L-Nδ-acetylornithine [PMID 11354600, 12720365, 21917546]. Although some of these amino acids participate in primary metabolism, others may play a role in plant defense by directly causing harm to the attacking pathogen or herbivore or by making nitrogen less available to it (see refs in [PMID 21917546]). Elevated levels of L-Nδ-acetylornithine are produced in response to attack by several different insects, as well as the volatile phytohormone methyl jasmonate (MeJA) in Arabidopsis, and this compound can be detected in phloem exudates. L-Nδ-acetylornithine appears to act as a defense compound against phloem-feeding herbivores in Arabidopsis thaliana col where its effects may be both direct and indirect [PMID 21917546]. L-Nδ-acetylornithine has been detected in a number of different plants, including 25 ecotypes of Arabidopsis thaliana col. Within its larger taxonomic family, the Brassicaceae, this compound was also detected in Arabidopsis shokei, Arabidopsis suecica, Capsella rubella and Boechera stricta but it was not found in at least nine other related species that were tested including Brassica oleracea, Camelina sativa, and Thellungiella salsuginea [PMID 21917546]. However, L-Nδ-acetylornithine has been reported to exist in a number of other non-Brassicaceae plant species including Corydalis ochotensis, Asplenium nidus, Bistorta bistortoides and in the seeds of legumes such as Medicago truncatula, but its presence in other species, including several grasses, remains controversial [PMID 11809451, 21917546]. Outside of plants, L-Nδ-acetylornithine has been detected in mushrooms and in sea cucumber, but it is unclear how this non-standard amino acid is produced in these organisms. About This Pathway L-Nδ-acetylornithine can be produced from at least three different amino acids, namely, proline, arginine, and glutamate, based on radiotracer studies. It is likely that these are first transformed into the non-standard amino acid L-ornithine before they are acetylated by NATA1 [PMID 21917546]. Up-regulation of the flux through this pathway in Arabidopsis thaliana col appears to be regulated, at least in part, through changes in NATA1 transcript levels since stimuli such as MeJA and insect herbivory appear to cause increased levels of NATA1 expression followed by increased levels of L-Nδ-acetylornithine. There is evidence that L-Nδ-acetylornithine must also be broken down in Arabidopsis, but the catabolic pathway has not been uncovered to date [PMID 21917546].
